Pathway: Glycosphingolipid biosynthesis - lacto and neolacto series - Prunus dulcis (almond)
KEGG pathway pdul00601
Organism: Prunus dulcis (almond) (Eukaryotes > Plants > Eudicots > Rose family)
The steps and any description are KEGG's general ones. This genome's genes are matched to them by orthology.
Only part of this genome's gene assignments is listed here.
Class: Metabolism > Glycan biosynthesis and metabolism

## Reactions
- Paragloboside => IV4Gala-nLc4-Cer. UDP-D-galactose + Paragloboside <=> UDP + IV4Gala-nLc4-Cer (R11375, EC 2.4.1.228). Catalysed by lactosylceramide 4-alpha-galactosyltransferase: 117625067, 117630533, 117633120.
